MapMan bin: Solute transport > carrier-mediated transport > MFS superfamily
Species: Physcomitrium patens
Database: MapMan bin assignment (MapMan store resource 542)
Identifier: 24.2.2
Parent bin: Solute transport > carrier-mediated transport
Child terms with annotated genes: Solute transport > carrier-mediated transport > MFS superfamily > SP family (22); Solute transport > carrier-mediated transport > MFS superfamily > nitrate transporter (NRT2) (9); Solute transport > carrier-mediated transport > MFS superfamily > N-acetylglucosamine transporter (NGT) (1); Solute transport > carrier-mediated transport > MFS superfamily > organic anion transporter (OATP) (2); Solute transport > carrier-mediated transport > MFS superfamily > iron-regulated metal cation transporter (FPN) (4); Solute transport > carrier-mediated transport > MFS superfamily > ATP:ADP antiporter (NTT) (2); Solute transport > carrier-mediated transport > MFS superfamily > molybdate anion transporter (MOT2) (5); Solute transport > carrier-mediated transport > MFS superfamily > anion transporter (Fabaceae-N70) (17); Solute transport > carrier-mediated transport > MFS superfamily > solute transporter (UNE2) (6); Solute transport > carrier-mediated transport > MFS superfamily > DHA-1 family (8); Solute transport > carrier-mediated transport > MFS superfamily > OCT family (5); Solute transport > carrier-mediated transport > MFS superfamily > sugar transporter (SUT/SUC) (6); Solute transport > carrier-mediated transport > MFS superfamily > small solute transporter (BT1) (9); Solute transport > carrier-mediated transport > MFS superfamily > phosphate transporter (PHT1) (6); Solute transport > carrier-mediated transport > MFS superfamily > phosphate transporter (PHT4) (8); Solute transport > carrier-mediated transport > MFS superfamily > organic phosphate/glycerol-3-phosphate permease (G3P) (3); Solute transport > carrier-mediated transport > MFS superfamily > anion transporter (NRT1/PTR) (25)

Solute transport > carrier-mediated transport > MFS superfamily > SP family (22):
- pp3c13_15460v3.1
- pp3c15_10670v3.1
- pp3c15_3470v3.1
- pp3c18_1410v3.1
- pp3c18_17510v3.1
- pp3c20_880v3.1
- pp3c21_2730v3.1
- pp3c22_23090v3.1
- pp3c22_8120v3.1
- pp3c24_20780v3.1
- pp3c24_20800v3.1
- pp3c25_14870v3.1
- pp3c26_3990v3.1
- pp3c3_21530v3.1
- pp3c5_28630v3.1
- pp3c7_6450v3.1
- pp3c8_25010v3.1
- pp3c8_25020v3.1
- pp3c8_6990v3.1
- pp3c8_7000v3.1
- pp3c9_17060v3.1
- pp3c9_4110v3.1

Solute transport > carrier-mediated transport > MFS superfamily > nitrate transporter (NRT2) (9):
pp3c19_10820v3.1, pp3c22_9060v3.1, pp3c7_13340v3.1, pp3c22_21970v3.1, pp3c16_10420v3.1, pp3c22_21990v3.1, pp3c19_10950v3.1, pp3c19_21550v3.1, pp3c22_5710v3.1

Solute transport > carrier-mediated transport > MFS superfamily > N-acetylglucosamine transporter (NGT) (1):
pp3c23_3660v3.1

Solute transport > carrier-mediated transport > MFS superfamily > organic anion transporter (OATP) (2):
pp3c11_8840v3.1 pp3c2_28260v3.1

Solute transport > carrier-mediated transport > MFS superfamily > iron-regulated metal cation transporter (FPN) (4):
pp3c20_5190v3.1, pp3c25_1200v3.1, pp3c5_21200v3.1, pp3c25_630v3.1

Solute transport > carrier-mediated transport > MFS superfamily > ATP:ADP antiporter (NTT) (2):
- pp3c5_15580v3.1
- pp3c6_9170v3.1

Solute transport > carrier-mediated transport > MFS superfamily > molybdate anion transporter (MOT2) (5):
pp3c20_16560v3.1, pp3c20_4860v3.1, pp3c24_4810v3.1, pp3c4_17400v3.1, pp3c8_9720v3.1

Solute transport > carrier-mediated transport > MFS superfamily > anion transporter (Fabaceae-N70) (17):
pp3c19_7270v3.1 pp3c22_4050v3.1 pp3c20_21850v3.1 pp3c23_17590v3.1 pp3c14_2610v3.1 pp3c15_2390v3.1 pp3c13_2450v3.1 pp3c18_22300v3.1 pp3c20_11000v3.1 pp3c20_15490v3.1 pp3c10_21640v3.1 pp3c9_2960v3.1 pp3c3_17130v3.1 pp3c20_2290v3.1 pp3c12_7920v3.1 pp3c2_16900v3.1 pp3c14_2614v3.1

Solute transport > carrier-mediated transport > MFS superfamily > solute transporter (UNE2) (6):
- pp3c16_21452v3.1
- pp3c3_26220v3.1
- pp3c3_31260v3.1
- pp3c5_26300v3.1
- pp3c6_2980v3.1
- pp3c6_5090v3.1

Solute transport > carrier-mediated transport > MFS superfamily > DHA-1 family (8):
- pp3c13_1430v3.1
- pp3c16_14400v3.1
- pp3c1_4260v3.1
- pp3c25_6140v3.1
- pp3c2_35900v3.1
- pp3c2_35901v3.1
- pp3c6_9870v3.1
- pp3c7_15890v3.1

Solute transport > carrier-mediated transport > MFS superfamily > OCT family (5):
pp3s32_530v3.1, pp3c21_18700v3.1, pp3c12_1850v3.1, pp3c1_29810v3.1, pp3c2_6560v3.1

Solute transport > carrier-mediated transport > MFS superfamily > sugar transporter (SUT/SUC) (6):
- pp3c24_20510v3.1
- pp3c2_3000v3.1
- pp3c15_20600v3.1
- pp3c9_18850v3.1
- pp3c8_24670v3.1
- pp3c1_32060v3.1

Solute transport > carrier-mediated transport > MFS superfamily > small solute transporter (BT1) (9):
pp3c10_2680v3.1, pp3c18_11000v3.1, pp3c19_4580v3.1, pp3c1_14900v3.1, pp3c1_36490v3.1, pp3c21_8500v3.1, pp3c22_1880v3.1, pp3c25_9740v3.1, pp3c2_11310v3.1

Solute transport > carrier-mediated transport > MFS superfamily > phosphate transporter (PHT1) (6):
pp3c10_24280v3.1, pp3c16_15980v3.1, pp3c2_31940v3.1, pp3c2_35170v3.1, pp3c6_26510v3.1, pp3c9_15090v3.1

Solute transport > carrier-mediated transport > MFS superfamily > phosphate transporter (PHT4) (8):
- pp3c12_3180v3.1
- pp3s34_180v3.1
- pp3c11_22600v3.1
- pp3s30_870v3.1
- pp3c4_4410v3.1
- pp3s30_770v3.1
- pp3c12_8070v3.1
- pp3s46_240v3.1

Solute transport > carrier-mediated transport > MFS superfamily > organic phosphate/glycerol-3-phosphate permease (G3P) (3):
pp3c23_12620v3.1, pp3c24_3410v3.1, pp3c24_3423v3.1

Solute transport > carrier-mediated transport > MFS superfamily > anion transporter (NRT1/PTR) (25):
pp3c11_5710v3.1, pp3c12_4100v3.1, pp3c13_4730v3.1, pp3c14_23410v3.1, pp3c15_19120v3.1, pp3c16_20729v3.1, pp3c16_20730v3.1, pp3c17_16320v3.1, pp3c17_17090v3.1, pp3c17_20530v3.1, pp3c1_31230v3.1, pp3c1_38540v3.1, pp3c20_18670v3.1, pp3c20_6850v3.1, pp3c22_14360v3.1, pp3c4_21340v3.1, pp3c4_21460v3.1, pp3c4_7710v3.1, pp3c5_16340v3.1, pp3c5_1870v3.1, pp3c6_10660v3.1, pp3c6_18680v3.1, pp3c7_13920v3.1, pp3c8_15410v3.1, pp3c9_14660v3.1
